Heme synthesis in Parabacteroides distasonis ERR2230165
Subsystem of AGORA2 Parabacteroides distasonis ERR2230165, a genome-scale metabolic model of Parabacteroides distasonis ERR2230165, version 2.01. It holds 4 reactions.
Reactions are grouped by the subsystem they have in other AGORA2 strains.

1. glutamate-1-semialdehyde aminotransferase, EC 5.4.3.8
   L-Glutamate 1-semialdehyde <=> 5-Amino-4-oxopentanoate  (cytoplasm)
   MetaNetX MNXR2422

2. Porphobilinogen Synthase, EC 4.2.1.24
   2 5-Amino-4-oxopentanoate => 2 Water + proton + Porphobilinogen  (cytoplasm)
   Rhea 24067; KEGG R00036; MetaNetX MNXR103095

3. Hydroxymethylbilane Synthase, EC 2.5.1.61, 4.3.1.8
   Water + 4 Porphobilinogen => Hydroxymethylbilane + 4 Ammonium  (cytoplasm)
   Rhea 13188; KEGG R00084; MetaNetX MNXR100658

4. Uroporphyrinogen-Iii Synthase, EC 4.2.1.75
   Hydroxymethylbilane => Water + Uroporphyrinogen III  (cytoplasm)
   KEGG R03165; MetaNetX MNXR105139